L-tryptophan biosynthesis in Aneurinibacillus soli

Class: Amino-acid biosynthesis. Proteins placed by automatic annotation (unreviewed entries).

Sub-pathway: L-tryptophan from chorismate
Step 1 of 5: anthranilate synthase (EC 4.1.3.27). Genes: trpE (CB4_03067, A0A0U5AYR3)
  chorismate + L-glutamine = anthranilate + pyruvate + L-glutamate + H(+) [RHEA:21732]
Step 2 of 5: anthranilate phosphoribosyltransferase (EC 2.4.2.18). Genes: trpD (CB4_03066, A0A0U4WK42)
  N-(5-phospho-beta-D-ribosyl)anthranilate + diphosphate = 5-phospho-alpha-D-ribose 1-diphosphate + anthranilate [RHEA:11768]
Step 3 of 5: phosphoribosylanthranilate isomerase (EC 5.3.1.24). Genes: trpF (CB4_03064, A0A0U5BF40)
  N-(5-phospho-beta-D-ribosyl)anthranilate = 1-(2-carboxyphenylamino)-1-deoxy-D-ribulose 5-phosphate [RHEA:21540]
Step 4 of 5: indole-3-glycerol-phosphate synthase (EC 4.1.1.48). Genes: trpC (CB4_03065, A0A0U4WK45)
  1-(2-carboxyphenylamino)-1-deoxy-D-ribulose 5-phosphate + H(+) = (1S,2R)-1-C-(indol-3-yl)glycerol 3-phosphate + CO2 + H2O [RHEA:23476]
Step 5 of 5: tryptophan synthase (EC 4.2.1.20). Genes: trpA (CB4_03062, A0A0U5AYN6), trpB_1 (CB4_03063, A0A0U5BB77), trpB_2 (CB4_03490, A0A0U5BG90)
  (1S,2R)-1-C-(indol-3-yl)glycerol 3-phosphate + L-serine = D-glyceraldehyde 3-phosphate + L-tryptophan + H2O [RHEA:10532]
